L-methionine biosynthesis via salvage pathway in Cryobacterium algoritolerans

Class: Amino-acid biosynthesis. Proteins placed by automatic annotation (unreviewed entries).

Sub-pathway: S-methyl-5-thio-alpha-D-ribose 1-phosphate from S-methyl-5'-thioadenosine (phosphorylase route)
Step 1 of 1: S-methyl-5'-thioadenosine phosphorylase (EC 2.4.2.28). Genes: mtnP (E3O19_03580, A0A4R8WZ56)
  S-methyl-5'-thioadenosine + phosphate = 5-(methylsulfanyl)-alpha-D-ribose 1-phosphate + adenine [RHEA:11852]
